Oxidative phosphorylation in Microbacterium enclense

Class: Energy metabolism. Proteins placed by automatic annotation (unreviewed entries).

Member: cytochrome-c oxidase (EC 7.1.1.9). Genes: SAMN05216418_2240 (A0A1G6L8Y3)
  4 Fe(II)-[cytochrome c] + O2 + 8 H(+)(in) = 4 Fe(III)-[cytochrome c] + 2 H2O + 4 H(+)(out) [RHEA:11436]
